L-methionine biosynthesis via salvage pathway in Marinicauda salina

Class: Amino-acid biosynthesis. Proteins placed by automatic annotation (unreviewed entries).

Sub-pathway: S-methyl-5-thio-alpha-D-ribose 1-phosphate from S-methyl-5'-thioadenosine (phosphorylase route)
Step 1 of 1: S-methyl-5'-thioadenosine phosphorylase (EC 2.4.2.28). Genes: mtnP (DDZ18_10935, A0A2U2BRS1)
  S-methyl-5'-thioadenosine + phosphate = 5-(methylsulfanyl)-alpha-D-ribose 1-phosphate + adenine [RHEA:11852]
